Organism: Candidatus Macondimonas diazotrophica. Proteins placed by automatic annotation (unreviewed entries).

Member. Genes: hypF (E4680_07145, A0A4Z0FB70)
  C-terminal L-cysteinyl-[HypE protein] + carbamoyl phosphate + ATP + H2O = C-terminal S-carboxamide-L-cysteinyl-[HypE protein] + AMP + phosphate + diphosphate + H(+) [RHEA:55636]

Pathway: [NiFe] hydrogenase maturation (protein modification) in Candidatus Macondimonas diazotrophica.
